One carbon pool by folate in Borrelia crocidurae (strain Achema)
Subsystem of Path2Models BMID000000142080, a genome-scale metabolic model of Borrelia crocidurae (strain Achema). It holds 8 reactions and 5 genes.
The model assigns no subsystems; reactions are grouped by the KEGG pathway of their KEGG reaction, so a group may be only a fragment of its pathway. Arrows are two-way because the pipeline did not curate directions.

- H(+) + (6R)-5,10-methylenetetrahydrofolate + dUMP + NADPH <=> dTMP + NADP(+) + (6S)-5,6,7,8-tetrahydrofolate in the intracellular. 5,10-methylenetetrahydrofolate,NADPH:dUMP C-methyltransferase (EC 2.1.1.148), encoded by Q7M_1005 or Q7M_1079.
- (6R)-5,10-methylenetetrahydrofolate + NADP(+) <=> (6R)-5,10-methenyltetrahydrofolate + NADPH in the intracellular. 5,10-methylenetetrahydrofolate:NADP+ oxidoreductase (EC 1.5.1.5), encoded by Q7M_31.
- H2O + (6R)-5,10-methenyltetrahydrofolate <=> H(+) + 10-formyltetrahydrofolate(2-) in the intracellular. 5,10-Methenyltetrahydrofolate 5-hydrolase (decyclizing) (EC 3.5.4.9, 6.3.4.3), encoded by Q7M_31.
- (6S)-5,6,7,8-tetrahydrofolate + N-formylmethionyl-tRNA(fMet) <=> 10-formyltetrahydrofolate(2-) + Met-tRNA(Met) in the intracellular. 10-Formyltetrahydrofolate:L-methionyl-tRNA N-formyltransferase (EC 2.1.2.9), encoded by Q7M_67.
- (6R)-5,10-methylenetetrahydrofolate + NAD(+) <=> NADH(2-) + (6R)-5,10-methenyltetrahydrofolate in the intracellular. 5,10-methylenetetrahydrofolate:NAD+ oxidoreductase (EC 1.5.1.15, 1.5.1.5), encoded by Q7M_31.
- (6R)-5,10-methylenetetrahydrofolate + H2O + glycine <=> L-serine + (6S)-5,6,7,8-tetrahydrofolate in the intracellular. 5,10-Methylenetetrahydrofolate:glycine hydroxymethyltransferase (EC 2.1.2.1), encoded by Q7M_610.
- D-alanine zwitterion + (6R)-5,10-methylenetetrahydrofolate + H2O <=> 2-methylserine zwitterion + (6S)-5,6,7,8-tetrahydrofolate in the intracellular. 5,10-Methylenetetrahydrofolate:D-alanine 2-hydroxymethyltransferase (EC 2.1.2.7), encoded by Q7M_610.
- NH4(+) + dihydrolipoylprotein + (6R)-5,10-methylenetetrahydrofolate <=> (6S)-5,6,7,8-tetrahydrofolate + S(8)-aminomethyldihydrolipoylprotein in the intracellular. S-aminomethyldihydrolipoylprotein:(6S)-tetrahydrofolate aminomethyltransferase (ammonia-forming) (EC 2.1.2.10), encoded by Q7M_610.

Genes: Q7M_1005, Q7M_1079, Q7M_610, Q7M_31, Q7M_67